A KEGG organism pathway
Organism: Vibrio fluvialis (Prokaryotes > Bacteria > other Gammaproteobacteria > Vibrio)
Genes are placed on KEGG's reference pathway by orthology. The organism may not use every step.
Only part of this genome's gene assignments is listed here.

Reactions
* di-trans,poly-cis-Undecaprenyl diphosphate => di-trans,poly-cis-Undecaprenyl phosphate. di-trans,poly-cis-Undecaprenyl diphosphate + H2O <=> di-trans,poly-cis-Undecaprenyl phosphate + Orthophosphate (R05627, EC 3.6.1.27). Catalysed by undecaprenyl-diphosphatase: AL536_18175, AL536_21020; undecaprenyl-diphosphatase: AL536_07860.
* UDP-N-acetyl-D-glucosamine + di-trans,poly-cis-Undecaprenyl phosphate => N-Acetyl-alpha-D-glucosaminyl-diphospho-ditrans,octacis-undecaprenol. UDP-N-acetyl-D-glucosamine + di-trans,poly-cis-Undecaprenyl phosphate <=> N-Acetyl-alpha-D-glucosaminyl-diphospho-ditrans,octacis-undecaprenol + UMP (R12859, EC 2.7.8.33). Catalysed by UDP-GlcNAc:undecaprenyl-phosphate/decaprenyl-phosphate GlcNAc-1-phosphate transferase: AL536_19530.

The pathway described above: Teichoic acid biosynthesis - Vibrio fluvialis
KEGG pathway vfl00552
Class: Metabolism > Glycan biosynthesis and metabolism
